Fatty acid oxidation in Enterobacter cancerogenus ATCC 35316
Subsystem of AGORA2 Enterobacter cancerogenus ATCC 35316, a genome-scale metabolic model of Enterobacter cancerogenus ATCC 35316, version 2.01. It holds 9 reactions and 7 genes.

1. acetyl-CoA C-acyltransferase (butanoyl-CoA) (r) (ACACT2r), EC 2.3.1.16
   Acetyl-CoA + Butanoyl-CoA <=> 3-Oxohexanoyl-CoA + Coenzyme A  (cytosol)
   Genes: 500639.8.peg.163 or 500639.8.peg.163 or 500639.8.peg.3438 or 500639.8.peg.3438 or 500639.8.peg.4207 or 500639.8.peg.4207

2. acetyl-CoA C-acyltransferase (hexanoyl-CoA) (r) (ACACT3r), EC 2.3.1.16
   Acetyl-CoA + Hexanoyl-CoA (n-C6:0CoA) <=> 3-Oxooctanoyl-CoA + Coenzyme A  (cytosol)
   Genes: 500639.8.peg.163 or 500639.8.peg.3438 or 500639.8.peg.4207

3. acetyl-CoA C-acyltransferase (octanoyl-CoA) (r) (ACACT4r), EC 2.3.1.16
   Acetyl-CoA + Octanoyl-CoA (n-C8:0CoA) <=> 3-Oxodecanoyl-CoA + Coenzyme A  (cytosol)
   Genes: 500639.8.peg.163 or 500639.8.peg.3438 or 500639.8.peg.4207

4. acetyl-CoA C-acyltransferase (decanoyl-CoA) (r) (ACACT5r), EC 2.3.1.16
   Acetyl-CoA + Decanoyl-CoA (n-C10:0CoA) <=> 3-Oxododecanoyl-CoA + Coenzyme A  (cytosol)
   Genes: 500639.8.peg.163 or 500639.8.peg.3438 or 500639.8.peg.4207

5. acetyl-CoA C-acyltransferase (dodecanoyl-CoA) (r) (ACACT6r), EC 2.3.1.16
   Acetyl-CoA + Dodecanoyl-CoA (n-C12:0CoA) <=> 3-Oxotetradecanoyl-CoA + Coenzyme A  (cytosol)
   Genes: 500639.8.peg.163 or 500639.8.peg.3438 or 500639.8.peg.4207

6. acetyl-CoA C-acyltransferase (tetradecanoyl-CoA) (r) (ACACT7r), EC 2.3.1.16
   Acetyl-CoA + Tetradecanoyl-CoA (n-C14:0CoA) <=> 3-oxopalmitoyl-CoA(4-) + Coenzyme A  (cytosol)
   Genes: 500639.8.peg.163 or 500639.8.peg.3438 or 500639.8.peg.4207

7. Acetyl Coenzyme A Carboxylase (ACCOAC), EC 6.4.1.2
   Acetyl-CoA + ATP + Bicarbonate => ADP + proton + Malonyl-CoA + hydrogenphosphate  (cytosol)
   Genes: 500639.8.peg.446

8. Malonyl Coenzyme A-Acp Transacylase (MCOATA), EC 2.3.1.85
   acyl carrier protein + Malonyl-CoA <=> Coenzyme A + Malonyl-[acyl-carrier protein]  (cytosol)
   Genes: 500639.8.peg.914

9. Acetyl Coenzyme A Acp Transacylase (ACOATA), EC 2.3.1.38
   acyl carrier protein + Acetyl-CoA <=> Acetyl-ACP + Coenzyme A  (cytosol)
   Genes: 500639.8.peg.913 and 500639.8.peg.917